Pathway: beta-Alanine metabolism - Nitrosococcus halophilus
KEGG pathway nhl00410
Organism: Nitrosococcus halophilus (Prokaryotes > Bacteria > other Gammaproteobacteria > Nitrosococcus)
Genes are placed on KEGG's reference pathway by orthology. The organism may not use every step.
Class: Metabolism > Metabolism of other amino acids

Reactions
Propenoyl-CoA <=> 3-Hydroxypropionyl-CoA. 3-Hydroxypropionyl-CoA <=> Propenoyl-CoA + H2O (R03045, EC 4.2.1.17). Catalysed by 3-hydroxyacyl-CoA dehydrogenase / enoyl-CoA hydratase / 3-hydroxybutyryl-CoA epimerase: Nhal_2077, Nhal_2479.
beta-Alanine => Pantothenate. ATP + (R)-Pantoate + beta-Alanine <=> AMP + Diphosphate + Pantothenate (R02473, EC 6.3.2.1). Catalysed by pantoate--beta-alanine ligase: Nhal_1073.
L-Aspartate => beta-Alanine. L-Aspartate <=> beta-Alanine + CO2 (R00489, EC 4.1.1.11). Catalysed by aspartate 1-decarboxylase: Nhal_1074.
3-Ureidopropionate <=> beta-Alanine. 3-Ureidopropionate + H2O <=> beta-Alanine + CO2 + Ammonia (R00905, EC 3.5.1.6). Catalysed by beta-ureidopropionase / N-carbamoyl-L-amino-acid hydrolase: Nhal_2225.
3-Aminopropanal => beta-Alanine. 3-Aminopropanal + NAD+ + H2O <=> beta-Alanine + NADH + H+ (R00904, EC 1.2.1.3). Catalysed by aldehyde dehydrogenase (NAD+): Nhal_1763, Nhal_1912, Nhal_3492.
4-Aminobutyraldehyde => 4-Aminobutanoate. 4-Aminobutyraldehyde + NAD+ + H2O <=> 4-Aminobutanoate + NADH + H+ (R02549, EC 1.2.1.3). Catalysed by aldehyde dehydrogenase (NAD+): Nhal_1763, Nhal_1912, Nhal_3492.

Compounds on the reference map, across all species
Acetyl-CoA; L-Aspartate; Malonyl-CoA; beta-Alanine; Propanoyl-CoA; Uracil; L-Histidine; 3-Oxopropanoate; Spermidine; 4-Aminobutanoate; Malonate; Carnosine; 5,6-Dihydrouracil; 4-Aminobutyraldehyde; Spermine; Propynoate; Pantothenate; Propenoyl-CoA; 1,3-Diaminopropane; 3-Hydroxypropanoate; N-Acetyl-beta-alanine; beta-Alanyl-N(pi)-methyl-L-histidine; beta-Alanyl-CoA; 3-Ureidopropionate; D-4'-Phosphopantothenate; Quinolinate; beta-Alanyl-L-arginine; beta-Alanyl-L-lysine; 3-Aminopropanal; 3-Hydroxypropionyl-CoA; beta-Nitropropanoate; 3-Aminopropiononitrile

Related pathways
Fatty acid biosynthesis; Pyrimidine metabolism; Alanine, aspartate and glutamate metabolism; Arginine and proline metabolism; Cyanoamino acid metabolism; Propanoate metabolism; Pantothenate and CoA biosynthesis
